Pantothenate and CoA biosynthesis - Nocardia vulneris
KEGG pathway nvu00770
Organism: Nocardia vulneris (Prokaryotes > Bacteria > Actinomycetota > Nocardia)
Derived from the reference map by orthology, which does not show that the pathway is active here.
Only part of this genome's gene assignments is listed here.
Class: Metabolism > Metabolism of cofactors and vitamins

## Pantothenate biosynthesis, valine/L-aspartate => pantothenate (module M00119, complete in this genome)
1. L-Valine <=> 3-Methyl-2-oxobutanoic acid. Reaction R01214.
2. 3-Methyl-2-oxobutanoic acid => 2-Dehydropantoate. 5,10-Methylenetetrahydrofolate + 3-Methyl-2-oxobutanoic acid + H2O <=> Tetrahydrofolate + 2-Dehydropantoate (R01226, EC 2.1.2.11). Catalysed by 3-methyl-2-oxobutanoate hydroxymethyltransferase: panB (V7968_18890).
3. 2-Dehydropantoate <=> (R)-Pantoate. Reaction R02472.
4. New starting compound: L-Aspartate => beta-Alanine. L-Aspartate <=> beta-Alanine + CO2 (R00489, EC 4.1.1.11). Catalysed by aspartate 1-decarboxylase: panD (V7968_09690), panD (V7968_31475).
5. (R)-Pantoate + beta-Alanine => Pantothenate. ATP + (R)-Pantoate + beta-Alanine <=> AMP + Diphosphate + Pantothenate (R02473, EC 6.3.2.1). Catalysed by pantoate--beta-alanine ligase: panC (V7968_09685), panC (V7968_26555), panC (V7968_29280).

## Coenzyme A biosynthesis, pantothenate => CoA (module M00120, complete in this genome)
1. Pantothenate => D-4'-Phosphopantothenate. ATP + Pantothenate <=> ADP + D-4'-Phosphopantothenate (R03018, EC 2.7.1.33). Catalysed by type I pantothenate kinase: coaA (V7968_01175).
2. D-4'-Phosphopantothenate => (R)-4'-Phosphopantothenoyl-L-cysteine. Reaction R04230 or R04231.
3. (R)-4'-Phosphopantothenoyl-L-cysteine => Pantetheine 4'-phosphate. Reaction R03269.
4. Pantetheine 4'-phosphate <=> Dephospho-CoA. ATP + Pantetheine 4'-phosphate <=> Diphosphate + Dephospho-CoA (R03035, EC 2.7.7.3). Catalysed by pantetheine-phosphate adenylyltransferase: coaD (V7968_26195), coaD (V7968_39365).
5. Dephospho-CoA => CoA. ATP + Dephospho-CoA <=> ADP + CoA (R00130, EC 2.7.1.24). Catalysed by dephospho-CoA kinase: coaE (V7968_20795).

## Further reactions
* CoA + Apo-[acyl-carrier protein] => Acyl-carrier protein + Adenosine 3',5'-bisphosphate. CoA + Apo-[acyl-carrier protein] <=> Adenosine 3',5'-bisphosphate + Acyl-carrier protein (R01625, EC 2.7.8.7). Catalysed by enterobactin synthetase component D / holo-[acyl-carrier protein] synthase: npt (V7968_38320).
* Pyruvate => (S)-2-Acetolactate. (S)-2-Acetolactate + CO2 <=> 2 Pyruvate (R00226, EC 2.2.1.6). Catalysed by acetolactate synthase I/III small subunit: ilvN (V7968_39695).
* (S)-2-Acetolactate => (R)-2,3-Dihydroxy-3-methylbutanoate. (R)-2,3-Dihydroxy-3-methylbutanoate + NADP+ <=> (S)-2-Acetolactate + NADPH + H+ (R04439, EC 1.1.1.86). Catalysed by ketol-acid reductoisomerase: ilvC (V7968_39690).
* (R)-2,3-Dihydroxy-3-methylbutanoate => 3-Methyl-2-oxobutanoic acid. (R)-2,3-Dihydroxy-3-methylbutanoate <=> 3-Methyl-2-oxobutanoic acid + H2O (R04441, EC 4.2.1.9). Catalysed by dihydroxy-acid dehydratase: ilvD (V7968_22195), ilvD (V7968_39710).
* 5,6-Dihydrouracil => 3-Ureidopropionate. 5,6-Dihydrouracil + H2O <=> 3-Ureidopropionate (R02269, EC 3.5.2.2). Catalysed by dihydropyrimidinase: hydA (V7968_34570).
* Pantetheine => Pantetheine 4'-phosphate. ATP + Pantetheine <=> ADP + Pantetheine 4'-phosphate (R02971, EC 2.7.1.33). Catalysed by type I pantothenate kinase: coaA.
* N-((R)-Pantothenoyl)-L-cysteine => (R)-4'-Phosphopantothenoyl-L-cysteine. ATP + N-((R)-Pantothenoyl)-L-cysteine <=> ADP + (R)-4'-Phosphopantothenoyl-L-cysteine (R04391, EC 2.7.1.33). Catalysed by type I pantothenate kinase: coaA.

## Modules complete in this genome
* Valine/isoleucine biosynthesis, pyruvate => valine / 2-oxobutanoate => isoleucine (M00019)
* Pantothenate biosynthesis, valine/L-aspartate => pantothenate (M00119)
* Coenzyme A biosynthesis, pantothenate => CoA (M00120)
